# Propanoate metabolism - Metabacillus rhizosphaerae
KEGG pathway mrl00640
Organism: Metabacillus rhizosphaerae (Prokaryotes > Bacteria > Bacilli > Metabacillus)
Genes are placed on KEGG's reference pathway by orthology. The organism may not use every step.
Class: Metabolism > Carbohydrate metabolism

## Propanoyl-CoA metabolism, propanoyl-CoA => succinyl-CoA (module M00741, partly present)
Step 1: Propanoyl-CoA => (S)-Methylmalonyl-CoA. ATP + Propanoyl-CoA + HCO3- <=> ADP + Orthophosphate + (S)-Methylmalonyl-CoA (R01859, EC 6.4.1.3). Catalysed by propionyl-CoA carboxylase beta subunit: WCV66_12800.
Step 2: (S)-Methylmalonyl-CoA <=> (R)-Methylmalonyl-CoA. (R)-Methylmalonyl-CoA <=> (S)-Methylmalonyl-CoA (R02765, EC 5.1.99.1). Catalysed by methylmalonyl-CoA/ethylmalonyl-CoA epimerase: mce (WCV66_12795), WCV66_15110.
Step 3: (R)-Methylmalonyl-CoA <=> Succinyl-CoA (R00833, EC 5.4.99.2). Catalysed by methylmalonyl-CoA mutase: WCV66_12745, scpA (WCV66_12750).

## Further reactions
  Propanoyl-CoA <=> Propenoyl-CoA. Electron-transferring flavoprotein + Propanoyl-CoA <=> Reduced electron-transferring flavoprotein + Propenoyl-CoA (R04432, EC 1.3.8.1). Catalysed by butyryl-CoA dehydrogenase: WCV66_04625.
  3-Oxopropanoate => Acetyl-CoA. 3-Oxopropanoate + CoA + NAD+ <=> Acetyl-CoA + CO2 + NADH + H+ (R00705, EC 1.2.1.18, 1.2.1.27). Catalysed by malonate-semialdehyde dehydrogenase (acetylating) / methylmalonate-semialdehyde dehydrogenase: WCV66_02325, WCV66_03885, WCV66_15755.
  3-Oxopropanoate => Acetyl-CoA. 3-Oxopropanoate + CoA + NADP+ <=> Acetyl-CoA + CO2 + NADPH + H+ (R00706, EC 1.2.1.18). Catalysed by malonate-semialdehyde dehydrogenase (acetylating) / methylmalonate-semialdehyde dehydrogenase: WCV66_02325, WCV66_03885, WCV66_15755.
  Oxaloacetate + Propanoyl-CoA <=> 2-Methylcitrate. 2-Methylcitrate + CoA <=> Propanoyl-CoA + Oxaloacetate + H2O (R00931, EC 2.3.3.5). Catalysed by 2-methylcitrate synthase: citZ (WCV66_10705).
  (Z)-But-2-ene-1,2,3-tricarboxylate <=> (2S,3R)-3-Hydroxybutane-1,2,3-tricarboxylate. (2S,3R)-3-Hydroxybutane-1,2,3-tricarboxylate <=> (Z)-But-2-ene-1,2,3-tricarboxylate + H2O (R04425, EC 4.2.1.99). Catalysed by aconitate hydratase A / 2-methylisocitrate dehydratase: acnA (WCV66_18585).
  (2S,3R)-3-Hydroxybutane-1,2,3-tricarboxylate <=> Succinate. (2S,3R)-3-Hydroxybutane-1,2,3-tricarboxylate <=> Pyruvate + Succinate (R00409, EC 4.1.3.30). Catalysed by isocitrate/methylisocitrate lyase: aceA (WCV66_26250).
  Propanoyl-CoA <=> Propionyladenylate. Propionyladenylate + CoA <=> AMP + Propanoyl-CoA (R00926, EC 6.2.1.1). Catalysed by acetyl-CoA synthetase: acsA (WCV66_10460), WCV66_10520.
  Propionyladenylate <=> Propanoate. ATP + Propanoate <=> Diphosphate + Propionyladenylate (R01354, EC 6.2.1.1). Catalysed by acetyl-CoA synthetase: acsA, WCV66_10520.
  Propanoyl phosphate <=> Propanoyl-CoA. Propanoyl-CoA + Orthophosphate <=> Propanoyl phosphate + CoA (R00921, EC 2.3.1.8). Catalysed by phosphate acetyltransferase: pta (WCV66_04365).
  Thiamin diphosphate + 2-Oxobutanoate => 2-(alpha-Hydroxypropyl)thiamine diphosphate. 2-Oxobutanoate + Thiamin diphosphate <=> 2-(alpha-Hydroxypropyl)thiamine diphosphate + CO2 (R10996, EC 1.2.4.4). Catalysed by 2-oxoisovalerate dehydrogenase E1 component subunit alpha: WCV66_12730; 2-oxoisovalerate dehydrogenase E1 component subunit beta: WCV66_12735.
  2-(alpha-Hydroxypropyl)thiamine diphosphate + Enzyme N6-(lipoyl)lysine <=> Enzyme N6-(S-propyldihydrolipoyl)lysine + Thiamin diphosphate (R10997, EC 1.2.4.4). Catalysed by 2-oxoisovalerate dehydrogenase E1 component subunit alpha: WCV66_12730; 2-oxoisovalerate dehydrogenase E1 component subunit beta: WCV66_12735.
  Enzyme N6-(S-propyldihydrolipoyl)lysine => Enzyme N6-(dihydrolipoyl)lysine + Propanoyl-CoA. Propanoyl-CoA + Enzyme N6-(dihydrolipoyl)lysine <=> CoA + Enzyme N6-(S-propyldihydrolipoyl)lysine (R10998, EC 2.3.1.168). Catalysed by 2-oxoisovalerate dehydrogenase E2 component (dihydrolipoyl transacylase): WCV66_12740.
  Enzyme N6-(dihydrolipoyl)lysine => Enzyme N6-(lipoyl)lysine. Enzyme N6-(dihydrolipoyl)lysine + NAD+ <=> Enzyme N6-(lipoyl)lysine + NADH + H+ (R07618, EC 1.8.1.4). Catalysed by dihydrolipoyl dehydrogenase: lpdA (WCV66_12725), lpdA (WCV66_20645).
  Propanoate <=> Propanoyl phosphate. ATP + Propanoate <=> ADP + Propanoyl phosphate (R01353, EC 2.7.2.1). Catalysed by acetate kinase: WCV66_10565.
  Acetyl-CoA => Malonyl-CoA. ATP + Acetyl-CoA + HCO3- <=> ADP + Orthophosphate + Malonyl-CoA (R00742, EC 6.4.1.2). Catalysed by acetyl-CoA carboxylase, biotin carboxylase subunit: accC (WCV66_12515), WCV66_15400; acetyl-CoA carboxylase carboxyl transferase subunit alpha: accA (WCV66_10675); acetyl-CoA carboxylase carboxyl transferase subunit beta: accD (WCV66_10670); acetyl-CoA carboxylase biotin carboxyl carrier protein: accB (WCV66_12510), WCV66_15370.
  (S)-Methylmalonate semialdehyde => Propanoyl-CoA. (S)-Methylmalonate semialdehyde + CoA + NAD+ <=> Propanoyl-CoA + CO2 + NADH + H+ (R00935, EC 1.2.1.27). Catalysed by malonate-semialdehyde dehydrogenase (acetylating) / methylmalonate-semialdehyde dehydrogenase: WCV66_02325, WCV66_03885, WCV66_15755.
  Succinate <=> Succinyl-CoA. ATP + Succinate + CoA <=> ADP + Orthophosphate + Succinyl-CoA (R00405, EC 6.2.1.5). Catalysed by succinyl-CoA synthetase alpha subunit: sucD (WCV66_19875); succinyl-CoA synthetase beta subunit: sucC (WCV66_19880).
  2-Hydroxybutanoic acid <=> 2-Oxobutanoate. 2-Hydroxybutanoic acid + NAD+ <=> 2-Oxobutanoate + NADH + H+ (R01000, EC 1.1.1.27). Catalysed by L-lactate dehydrogenase: WCV66_11970.
  Glycerone phosphate => Methylglyoxal. Glycerone phosphate <=> Methylglyoxal + Orthophosphate (R01016, EC 4.2.3.3). Catalysed by methylglyoxal synthase: mgsA (WCV66_13515).
  (S)-Lactaldehyde <=> Methylglyoxal. (S)-Lactaldehyde + NADP+ <=> Methylglyoxal + NADPH + H+ (R02260, EC 1.1.1.283). Catalysed by methylglyoxal/glyoxal reductase: WCV66_01190, WCV66_15005.
